One subsystem of 2754045.3 (emmamglass/ProbioticsAndWomensHealth), a genome-scale metabolic model of Aeromicrobium phoceense: 9 reactions and 21 genes.
The model file names no subsystems; reactions are grouped by the subsystem or pathway that their identifiers have in BiGG, VMH, KEGG or MetaCyc, so a group may be only a fragment of its pathway.
Identifiers like aeb:C6I20_02215 are KEGG genes, often of other species, which seem to stand in for this genome's matching genes.

reaction | equation | compartment | EC | gene rule | PMID
D-Glyceraldehyde:Nad+ Oxidoreductase | D-Glyceraldehyde + H2O + NAD => Glycerate + NADH + 2 H+ | cytosol | 1.2.1.3 | aeb:C6I20_02215 or aef:GEV26_05755 or nml:Namu_1348 | -
Acyl-Coa:1,2-Diacyl-Sn-Glycerol O-Acyltransferase | Triglyceride + CoA <=> 1,2-Diacyl-sn-glycerol + Acyl-CoA | cytosol | 2.3.1.20 | aeb:C6I20_11245 or pmad:BAY61_19705 or asd:AS9A_2689 or nsn:EXE58_03285 | -
Diacylglycerol Acylhydrolase | H2O + 1,2-Diacyl-sn-glycerol <=> Glyceride + Carboxylic acid + H+ | cytosol | 3.1.1.3, 3.1.1.79 | rha:RHA1_ro06372 or mab:MAB_4351 or cgs:C624_08205 or rop:ROP_15770 or aef:GEV26_05150 | -
Monoacylglycerol Acylhydrolase | H2O + Glyceride <=> Carboxylic acid + H+ + Glycerol | cytosol | 3.1.1.23, 3.1.1.79 | thb:N186_08475 or nsr:NS506_03134 | -
ATP:glycerol 3-phosphotransferase | ATP + Glycerol <=> ADP + H+ + Glycerol-3-phosphate | cytosol | 2.7.1.30 | aef:GEV26_04865 | -
Sn-Glycerol-3-Phosphate Phosphohydrolase | Glycerol-3-phosphate + H2O => Glycerol + Phosphate | cytosol | 3.1.3.21 | mter:4434518_01801 or gpo:GPOL_c25970 or aeb:C6I20_08770 | -
ATP:1,2-diacylglycerol 3-phosphotransferase | ATP + 1,2-Diacyl-sn-glycerol <=> 1,2-diacyl-sn-glycerol 3-phosphate + ADP + H+ | cytosol | 2.7.1.107 | aez:C3E78_01735 or kqi:F1D05_21600 | -
Phosphatidylglycerol:Membrane-Derived-Oligosaccharide-D-Glucose Glycerophosphotransferase | Diglucosyl-diacylglycerol + Phosphatidylglycerol <=> Glycerophosphoglycoglycerolipid + 1,2-Diacyl-sn-glycerol | cytosol | 2.7.8.20 | orn:DV701_17895 | -
Triacylglycerol acylhydrolase | H2O + Triglyceride <=> 1,2-Diacyl-sn-glycerol + H+ + Fatty acid | cytosol | 3.1.1.3 | rha:RHA1_ro06372 or mab:MAB_4351 or cgs:C624_08205 or rop:ROP_15770 or aef:GEV26_05150 | -

Subsystem: Glycerolipid metabolism